beta-Lactam resistance - Thermoclostridium stercorarium subsp. stercorarium DSM 8532
KEGG pathway css01501
Organism: Thermoclostridium stercorarium subsp. stercorarium DSM 8532 (Prokaryotes > Bacteria > Clostridia > Thermoclostridium)
The steps and any description are KEGG's general ones. This genome's genes are matched to them by orthology.
Class: Human Diseases > Drug resistance: antimicrobial

## Interactions and regulation (reference wiring, genes placed by orthology)
- Cst_c05230 [penP] inhibits beta-Lactam antibiotics.
- beta-Lactam antibiotics inhibits pbpA and spoVD1/mrdA.
- beta-Lactam antibiotics indirectly activates oppA group (oppA, dppE, oppB, dppB, oppC1, oppC2, oppD1, oppD2, oppF, Cst_c25190 [oppF]).
- beta-Lactam antibiotics activates Cst_c02080 [blaR1].
- Cst_c02080 [blaR1] inhibits Cst_c02090 [blaI].
- Cst_c02090 [blaI] represses expression of Cst_c05230 [penP].
- oppA group indirectly activates Cst_c13470 [nagZ].
- Cst_c13470 [nagZ] indirectly inhibits Cst_c02090 [blaI].

## Genes
- Cst_c13470: glycoside hydrolase family 3 protein [K01207; EC 3.2.1.52]
- oppA (Cst_c00530): oligopeptide ABC transport system subbstrate-binding protein OppA [K15580]
- dppE (Cst_c25170): dipeptide-binding protein DppE [K15580]
- oppB (Cst_c00540): oligopeptide ABC transport system permease protein OppB [K15581]
- dppB (Cst_c25220): dipeptide transport system permease protein DppB [K15581]
- oppC1 (Cst_c00550): oligopeptide ABC transport system permease protein OppC [K15582]
- oppC2 (Cst_c25210): oligopeptide transport system permease protein OppC [K15582]
- oppD1 (Cst_c00560): oligopeptide ABC transport system ATP-binding protein OppD [K15583]
- oppD2 (Cst_c25200): oligopeptide transport ATP-binding protein OppD [K15583]
- oppF (Cst_c00570): oligopeptide ABC transporter system ATP-binding protein OppF [K10823]
- Cst_c25190: oligopeptide/dipeptide ABC transporter, ATPase subunit [K10823]
- Cst_c02080: peptidase M56 BlaR1 [K02172]
- Cst_c02090: hypothetical protein [K02171]
- Cst_c05230: peptidase S11 D-alanyl-D-alanine carboxypeptidase 1 [K17836; EC 3.5.2.6]
- pbpA (Cst_c21090): penicillin-binding protein 1A [K05366; EC 2.4.99.28, 3.4.16.4]
- spoVD1 (Cst_c10940): stage V sporulation protein D [K05515; EC 3.4.16.4]
- mrdA (Cst_c03340): penicillin-binding protein 2 [K05515; EC 3.4.16.4]

## Modules complete in this genome
- beta-Lactam resistance, Bla system (M00627)
